N(7)-methylguanine-tRNA biosynthesis in Loigolactobacillus coryniformis subsp. torquens DSM 20004 = KCTC 3535

Class: tRNA modification. Proteins placed by automatic annotation (unreviewed entries).

Member: tRNA (guanine(46)-N(7))-methyltransferase (EC 2.1.1.33). Genes: trmB (LC20004_09120, A0A2D1KPJ8)
  guanosine(46) in tRNA + S-adenosyl-L-methionine = N(7)-methylguanosine(46) in tRNA + S-adenosyl-L-homocysteine [RHEA:42708]
